(R)-pantothenate biosynthesis in Thermomonospora curvata DSM 43183

Class: Cofactor biosynthesis. Proteins placed by automatic annotation (unreviewed entries).

Sub-pathway: (R)-pantoate from 3-methyl-2-oxobutanoate
Step 1 of 2: 3-methyl-2-oxobutanoate hydroxymethyltransferase (EC 2.1.2.11). Genes: panB (Tcur_3113, D1A917)
  (6R)-5,10-methylene-5,6,7,8-tetrahydrofolate + 3-methyl-2-oxobutanoate + H2O = 2-dehydropantoate + (6S)-5,6,7,8-tetrahydrofolate [RHEA:11824]

Sub-pathway: beta-alanine from L-aspartate
Step 1 of 1: aspartate 1-decarboxylase (EC 4.1.1.11). Genes: panD (Tcur_0364, D1A2E6), panD (Tcur_4486, D1A4D9)
  L-aspartate + H(+) = beta-alanine + CO2 [RHEA:19497]

Sub-pathway: (R)-pantothenate from (R)-pantoate and beta-alanine
Step 1 of 1: pantoate--beta-alanine ligase (AMP-forming) (EC 6.3.2.1). Genes: panC (Tcur_4487, D1A529)
  (R)-pantoate + beta-alanine + ATP = (R)-pantothenate + AMP + diphosphate + H(+) [RHEA:10912]
